Clusters of the STRING functional association network
Organism: Pseudomonas chlororaphis

Mixed, incl. Anion-transporting ATPase, and DNA replication origin binding: AKA21927.1, AKA21928.1, AKA21930.1, AKA21931.1, AKA21932.1, AKA21933.1
Mixed, incl. Serine aminopeptidase, S33, and NUDIX domain: AKA25418.1, AKA25419.1, AKA25420.1, AKA27184.1, AKA27185.1, AKA27186.1, AKA27187.1
Mostly uncharacterized, incl. Toxic substance binding, and Fungal family of unknown function (DUF1776): AKA25000.1, AKA25001.1, AKA25242.1, AKA25243.1, AKA25244.1, AKA25245.1, AKA26530.1, AKA26532.1, AKA26533.1, AKA26534.1, AKA26535.1, AKA26536.1, AKA26537.1, AKA26538.1, AKA26539.1, AKA26540.1, AKA26541.1
Mixed, incl. Fungal family of unknown function (DUF1776), and Domain of unknown function (DUF4123): AKA26532.1, AKA26533.1, AKA26534.1, AKA26535.1, AKA26536.1, AKA26537.1, AKA26538.1, AKA26539.1, AKA26540.1, AKA26541.1
Mixed, incl. Domain of unknown function (DUF4123), and PAAR motif: AKA26532.1, AKA26533.1, AKA26534.1, AKA26535.1, AKA26536.1
Riboflavin metabolism: AKA21656.1, AKA22393.1, AKA23112.1, AKA24168.1, AKA24169.1, AKA26756.1
Uncharacterized: AKA24790.1, AKA24791.1, AKA24792.1, AKA24793.1, AKA24795.1
Folate biosynthesis, and SecD/SecF GG Motif: AKA22091.1, AKA22092.1, AKA22447.1, queA, tgt, secD, secF, queE, queC, folE, queD, AKA24429.1, queF, folE-2, folX, AKA26687.1, AKA26720.1
GTP cyclohydrolase I, and PhoD-like phosphatase: folE, AKA24429.1, folE-2, folX, AKA26687.1
Queuosine biosynthesis, and SecD/SecF GG Motif: queA, tgt, secD, secF, queE, queC, queD, queF
Mixed, incl. glycyl-tRNA aminoacylation, and CBS domain: lnt, AKA22285.1, ybeY, AKA22288.1, AKA22287.1, AKA23134.1, mgtE, AKA27506.1, AKA27508.1, glyQ, glyS
Mixed, incl. AAA domain, and GTP metabolic process: lnt, AKA22285.1, ybeY, AKA22288.1, AKA22287.1
Mixed, incl. Amidase, and Metalloprotease: AKA21604.1, AKA22534.1, AKA22691.1, AKA22692.1, AKA22693.1, AKA22694.1, AKA22696.1, AKA23590.1, glnS, AKA25747.1, AKA26181.1, AKA26210.1, AKA26211.1, pmbA, tldD, AKA26636.1, AKA26638.1, AKA26639.1, gatC, gatA, gatB, rlpA-2, AKA26647.1
Mixed, incl. Amidase, and asparaginyl-tRNA synthase (glutamine-hydrolyzing) activity: AKA22534.1, AKA22691.1, AKA22692.1, AKA22693.1, AKA22694.1, AKA22696.1, AKA23590.1, glnS, AKA26181.1, AKA26210.1, AKA26211.1, gatC, gatA, gatB, rlpA-2, AKA26647.1
glutaminyl-tRNA synthase (glutamine-hydrolyzing) activity, and Styrene degradation: AKA22534.1, AKA23590.1, glnS, AKA26181.1, AKA26210.1, AKA26211.1, gatC, gatA, gatB, rlpA-2, AKA26647.1
glutaminyl-tRNA synthase (glutamine-hydrolyzing) activity, and Auxin metabolic process: AKA22534.1, glnS, gatC, gatA, gatB
Mixed, incl. Auxin metabolic process, and Fatty acid desaturase: AKA22691.1, AKA22692.1, AKA22693.1, AKA22694.1, AKA22696.1
Mixed, incl. Maf-like protein, and Metalloprotease TldD/PmbA superfamily: AKA21604.1, AKA25747.1, pmbA, tldD, AKA26636.1, AKA26638.1, AKA26639.1
Mixed, incl. Isoprenoid biosynthetic process, and Ubiquinone metabolic process: ubiA, ubiC, ubiD, AKA21715.1, AKA21716.1, coq7, dxs, AKA22207.1, xseB, ubiX, AKA22385.1, ispH, ispE, AKA22634.1, trpS, zapE, ispG, xseA, AKA22957.1, ubiG, AKA23466.1, AKA25130.1, AKA25197.1, AKA26339.1, ispF, ispD, dxr, AKA26861.1, AKA26862.1, ubiE, AKA27104.1, ubiB, tatA, tatB, tatC, AKA27111.1
Mixed, incl. Isoprenoid biosynthetic process, and Ubiquinone biosynthesis: ubiA, ubiC, ubiD, AKA21715.1, AKA21716.1, coq7, dxs, AKA22207.1, xseB, ubiX, AKA22385.1, ispH, ispE, ispG, xseA, AKA22957.1, ubiG, AKA25197.1, ispF, ispD, dxr, AKA26861.1, AKA26862.1, ubiE, AKA27104.1, ubiB, tatA, tatB, tatC, AKA27111.1
Ubiquinone biosynthesis, and TAT protein transport complex: ubiA, ubiC, ubiD, AKA21715.1, AKA21716.1, coq7, ubiX, AKA22957.1, ubiG, ubiE, AKA27104.1, ubiB, tatA, tatB, tatC, AKA27111.1
Ubiquinone biosynthesis, and Flavoprotein: ubiA, ubiC, ubiD, AKA21715.1, AKA21716.1, coq7, ubiX, AKA22957.1, ubiG, ubiE
Ubiquinone biosynthesis, and FAD binding domain: AKA21715.1, AKA21716.1, coq7, ubiG, ubiE
Ubiquinone biosynthesis, and Flavoprotein: ubiA, ubiC, ubiD, ubiX, AKA22957.1
TAT protein transport complex, and RNA methyltransferase domain: AKA27104.1, ubiB, tatA, tatB, tatC, AKA27111.1
Isoprene biosynthesis, and Polyprenyl synthetase: dxs, AKA22207.1, xseB, AKA22385.1, ispH, ispE, ispG, xseA, AKA25197.1, ispF, ispD, dxr
glyceraldehyde-3-phosphate metabolic process: ispH, ispE, ispG, ispF, ispD
Polyprenyl synthetase, and Exodeoxyribonuclease VII complex: AKA22207.1, xseB, AKA22385.1, xseA, AKA25197.1
Mixed, incl. 3Fe-4S, and tRNA synthetases class I (W and Y): AKA22634.1, trpS, zapE, AKA23466.1, AKA25130.1, AKA26339.1
Mixed, incl. Lipopolysaccharide biosynthesis, and Membrane assembly: AKA21673.1, AKA21674.1, dsbB, cca, apaH, AKA22099.1, rsmA, surA, lptD, AKA22104.1, AKA22105.1, lptE, bamD, AKA22645.1, AKA22646.1, gmhA, lpxC, bamB, rnt, lpxL, lpxH, AKA23894.1, AKA24099.1, AKA25017.1, kdsB, lpxK, AKA26078.1, AKA26100.1, kdsA, lpxB, lpxA, fabZ, lpxD, bamA, AKA26445.1, AKA26454.1, AKA26455.1, recO, AKA26481.1, AKA26482.1, AKA26618.1, AKA26619.1, lptC, lptA, lptB, bamE, orn, AKA27001.1, hldE, AKA27436.1, AKA27507.1, AKA27511.1
Mixed, incl. Membrane assembly, and Disulfide oxidoreductase activity: AKA21673.1, AKA21674.1, dsbB, cca, apaH, AKA22099.1, rsmA, surA, lptD, AKA22104.1, AKA22105.1, lptE, bamD, AKA22645.1, AKA22646.1, bamB, rnt, AKA23894.1, AKA24099.1, AKA26078.1, AKA26100.1, bamA, AKA26445.1, AKA26454.1, AKA26455.1, recO, AKA26481.1, AKA26482.1, lptC, lptA, lptB, bamE, orn, AKA27436.1
Mixed, incl. Membrane assembly, and Thioredoxin, conserved site: cca, apaH, AKA22099.1, rsmA, surA, lptD, AKA22104.1, AKA22105.1, lptE, bamD, AKA22645.1, AKA22646.1, bamB, AKA23894.1, AKA24099.1, AKA26100.1, bamA, AKA26445.1, recO, AKA26481.1, AKA26482.1, lptC, lptA, lptB, bamE, orn, AKA27436.1
Mixed, incl. Periplasm, and Peptidoglycan turnover: cca, apaH, AKA22099.1, rsmA, surA, lptD, AKA22104.1, AKA22105.1, AKA22645.1, AKA22646.1, AKA23894.1, AKA26445.1, recO, orn, AKA27436.1
Mixed, incl. tRNA 3-end processing, and Regulation of protein catabolic process: cca, AKA22645.1, AKA22646.1, recO, orn
Mixed, incl. SurA N-terminal domain, and Nucleotide diphosphatase activity: apaH, AKA22099.1, rsmA, surA, lptD
Membrane assembly, and Lipopolysaccharide transport: lptE, bamD, bamB, AKA24099.1, AKA26100.1, bamA, AKA26481.1, AKA26482.1, lptC, lptA, lptB, bamE
Protein insertion into membrane: bamD, bamB, AKA26100.1, bamA, bamE
Lipopolysaccharide transport: AKA26481.1, AKA26482.1, lptC, lptA, lptB
Mixed, incl. Disulfide bond formation protein DsbB, and Tetratricopeptide repeat: AKA21673.1, AKA21674.1, dsbB, rnt, AKA26078.1
Lipopolysaccharide biosynthesis: gmhA, lpxC, lpxL, lpxH, AKA25017.1, kdsB, lpxK, kdsA, lpxB, lpxA, fabZ, lpxD, AKA26618.1, AKA26619.1, AKA27001.1, hldE, AKA27507.1, AKA27511.1
